A KEGG organism pathway
Organism: Bos javanicus (banteng) (Eukaryotes > Animals > Mammals > Artiodactyla)
The steps and any description are KEGG's general ones. This genome's genes are matched to them by orthology.
Only part of this genome's gene assignments is listed here.

[Interactions and regulation (reference wiring, genes placed by orthology)]
IL1B activates IL1R1/IL1RAP.
IL1R1/IL1RAP indirectly activates MAPK14 group (MAPK14, MAPK13, MAPK12, MAPK11) and MTOR.
MTOR indirectly induces expression of IRF4/133259566 [IRF4] and RORC.
MAPK14 group indirectly induces expression of IRF4/133259566 [IRF4] and RORC.
IL6 activates the complex of JAK1/JAK2 + IL6R/IL6ST.
TGFBR2 activates SMAD2/SMAD3/SMAD4.
SMAD2/SMAD3/SMAD4 induces expression of RORC and IL23R/IL12RB1.
IL21R activates STAT3.
STAT3 induces expression of RORC, HIF1A, IL23R/IL12RB1, IL17A, IL17F and IL22.
IL6R/IL6ST activates STAT3.
IL23R/IL12RB1 activates STAT3.
Calcium cation activates PPP3CB group (PPP3CB, PPP3CA, PPP3CC, PPP3R2, PPP3R1).
PPP3CB group activates NFATC2/NFATC1/NFATC3 by dephosphorylation.
NFATC2/NFATC1/NFATC3 induces expression of IL17A, IL17F and IL22.
AHR indirectly activates IL17A, IL17F and IL22.
RORC induces expression of IL17A, IL17F and IL22.
CHUK/IKBKB/IKBKG phosphorylates NFKBIB/NFKBIA.
LAT activates PLCG1.
LAT indirectly activates MAPK1/MAPK3, MAPK14 group and MAPK8/MAPK10/MAPK9.
PLCG1 activates D-myo-Inositol 1,4,5-trisphosphate and Diacylglycerol.
Diacylglycerol activates PRKCQ.
MAPK14 group activates JUN by phosphorylation.
MAPK1/MAPK3 activates FOS by phosphorylation.
MAPK8/MAPK10/MAPK9 activates JUN by phosphorylation.
IL4R activates STAT6.
IL27/EBI3 activates the complex of JAK1/JAK2 + TYK2.
IFNG activates the complex of JAK1/JAK2 + IFNGR1/IFNGR2.
IFNGR1/IFNGR2 activates STAT1.
STAT1 induces expression of TBX21.
TBX21 inhibits RUNX1.
RUNX1 induces expression of RORC.
IL2 activates the complex of JAK1/JAK3 + IL2RA/IL2RB.
Retinoate indirectly activates RXRA/RXRG.
RXRA/RXRG induces expression of FOXP3.
SMAD2/SMAD3/SMAD4 induces expression of FOXP3.
IL2RA/IL2RB activates STAT5A/STAT5B.
STAT5A/STAT5B induces expression of FOXP3.
FOXP3 binds RUNX1.
FOXP3 inhibits RORC.
RORC induces expression of IL17A, IL17F and IL22.

[Genes]
PLCG1 (133259725): phosphatidylinositol phospholipase C, gamma-1 [K01116; EC 3.1.4.11]
NFKB1 (133249306): nuclear factor NF-kappa-B p105 subunit [K02580]
NFKBIB (133230560): NF-kappa-B inhibitor beta [K02581]
PPP3CB (133240473): serine/threonine-protein phosphatase 2B catalytic subunit [K04348; EC 3.1.3.16]
PPP3CA (133249319): serine/threonine-protein phosphatase 2B catalytic subunit [K04348; EC 3.1.3.16]
PPP3CC (133253335): serine/threonine-protein phosphatase 2B catalytic subunit [K04348; EC 3.1.3.16]
MAPK1 (133229177): mitogen-activated protein kinase 1/3 [K04371; EC 2.7.11.24]
MAPK3 (133238450): mitogen-activated protein kinase 1/3 [K04371; EC 2.7.11.24]
FOS (133254987): proto-oncogene protein c-fos [K04379]
IL1R1 (133256751): interleukin 1 receptor type I [K04386]
TGFBR2 (133234995): TGF-beta receptor type-2 [K04388; EC 2.7.11.30]
MAPK8 (133240572): mitogen-activated protein kinase 8/9/10 (c-Jun N-terminal kinase) [K04440; EC 2.7.11.24]
MAPK10 (133249809): mitogen-activated protein kinase 8/9/10 (c-Jun N-terminal kinase) [K04440; EC 2.7.11.24]
MAPK9 (133250268): mitogen-activated protein kinase 8/9/10 (c-Jun N-terminal kinase) [K04440; EC 2.7.11.24]
MAPK14 (133236154): p38 MAP kinase [K04441; EC 2.7.11.24]
MAPK13 (133236156): p38 MAP kinase [K04441; EC 2.7.11.24]
MAPK12 (133248575): p38 MAP kinase [K04441; EC 2.7.11.24]
MAPK11 (133248576): p38 MAP kinase [K04441; EC 2.7.11.24]
NFATC1 (133237428): nuclear factor of activated T-cells, cytoplasmic 1 [K04446]
JAK2 (133252625): Janus kinase 2 [K04447; EC 2.7.10.2]
JUN (133244514): transcription factor AP-1 [K04448]
CHUK (133239280): inhibitor of nuclear factor kappa-B kinase subunit alpha [K04467; EC 2.7.11.10]
SMAD2 (133237722): mothers against decapentaplegic homolog 2 [K04500]
SMAD4 (133237750): mothers against decapentaplegic homolog 4 [K04501]
IL1B (133257086): interleukin 1 beta [K04519]
IFNG (133247575): interferon gamma [K04687]
STAT3 (133232446): signal transducer and activator of transcription 3 [K04692]
IL1RAP (133245035): interleukin 1 receptor accessory protein [K04723]
NFKBIA (133233948): NF-kappa-B inhibitor alpha [K04734]
RELA (133241457): transcription factor p65 [K04735]
IL6R (133240161): interleukin 6 receptor [K05055]
IL6ST (133233567): interleukin 6 signal transducer [K05060]
IL12RB1 (133250393): interleukin 12 receptor beta-1 [K05063]
IL23R (133244449): interleukin 23 receptor [K05065]
IL2RA (133258985): interleukin 2 receptor alpha [K05068]
IL2RB (133247928): interleukin 2 receptor beta [K05069]
IL4R (133238418): interleukin 4 receptor [K05071]
IL21R (133238422): interleukin 21 receptor [K05075]
IFNGR1 (133254079): interferon gamma receptor 1 [K05132]
IFNGR2 (133245968): interferon gamma receptor 2 [K05133]
IL6 (133245937): interleukin 6 [K05405]
IL2 (133228652): interleukin 2 [K05429]
IL22 (133248836): interleukin 22 [K05445]
IL17A (133236402): interleukin 17A [K05489]
IL17F (133236405): interleukin 17F [K05494]
PPP3R2 (133253092): serine/threonine-protein phosphatase 2B regulatory subunit [K06268]
PPP3R1 (133257231): serine/threonine-protein phosphatase 2B regulatory subunit [K06268]
133261815: T-cell surface glycoprotein CD3 delta chain [K06450]
133261814: T-cell surface glycoprotein CD3 gamma chain [K06452]
CD247 (133237415): CD3Z antigen, zeta polypeptide [K06453]
CD4 (133248231): T-cell surface glycoprotein CD4 [K06454]
MTOR (133227796): serine/threonine-protein kinase mTOR [K07203; EC 2.7.11.1]
IKBKB (133240049): inhibitor of nuclear factor kappa-B kinase subunit beta [K07209; EC 2.7.11.10]
IKBKG (133242832): inhibitor of nuclear factor kappa-B kinase subunit gamma [K07210]
LAT (133238428): linker for activation of T cells family member 1 [K07362]
HIF1A (133254799): hypoxia-inducible factor 1 alpha [K08268]
RUNX1 (133251658): runt-related transcription factor 1 [K08367]
RXRA (133257765): retinoid X receptor alpha [K08524]
RXRG (133237597): retinoid X receptor gamma [K08526]
RORC (133241164): RAR-related orphan receptor gamma [K08534]
AHR (133245909): aryl hydrocarbon receptor [K09093]
IRF4 (133236823): interferon regulatory factor 4 [K09445]
133259566: interferon regulatory factor 4 [K09445]
FOXP3 (133243319): forkhead box P3 [K10163]
TBX21 (133232303): T-box protein 21 [K10166]
JAK1 (133244473): Janus kinase 1 [K11217; EC 2.7.10.2]
JAK3 (133250407): Janus kinase 3 [K11218; EC 2.7.10.2]
TYK2 (133250650): non-receptor tyrosine-protein kinase TYK2 [K11219; EC 2.7.10.2]
STAT1 (133261771): signal transducer and activator of transcription 1 [K11220]
STAT5A (133232444): signal transducer and activator of transcription 5A [K11223]
STAT5B (133232445): signal transducer and activator of transcription 5B [K11224]
STAT6 (133247668): signal transducer and activator of transcription 6 [K11225]
NFATC2 (133259904): nuclear factor of activated T-cells, cytoplasmic 2 isoform X1 [K17332]
NFATC3 (133230336): nuclear factor of activated T-cells, cytoplasmic 3 [K17333]
PRKCQ (133258978): novel protein kinase C theta type [K18052; EC 2.7.11.13]
IL27 (133238445): interleukin 27 subunit alpha [K22629]
SMAD3 (133255670): mothers against decapentaplegic homolog 3 [K23605]
EBI3 (133250869): interleukin 27 subunit beta [K24476]

Name of this pathway: Th17 cell differentiation - Bos javanicus (banteng)
KEGG pathway bjv04659
Class: Organismal Systems > Immune system
